Organism: Magnolia biondii
Source: MapMan bin assignment (PLAZA 5.0)

Genes assigned to this bin (1):
- MBI04_g30771_MAGBIO

MapMan bin: Phytohormone action > strigolactone > perception and signal transduction > signal transducer (KUF1)
Identifier: 11.9.2.4
Parent bin: Phytohormone action > strigolactone > perception and signal transduction
